Tricarboxylic acid cycle in Pyrobaculum ferrireducens

Class: Carbohydrate metabolism. Proteins placed by automatic annotation (unreviewed entries).

Sub-pathway: isocitrate from oxaloacetate
Step 1 of 2: citrate synthase (unknown stereospecificity) (EC 2.3.3.16); citrate (Si)-synthase (EC 2.3.3.1). Genes: P186_0046 (G7VDT3), P186_0708 (G7VI66)
  oxaloacetate + acetyl-CoA + H2O = citrate + CoA + H(+) [RHEA:16845]

Sub-pathway: succinate from succinyl-CoA (ligase route)
Step 1 of 1: succinate--CoA ligase (ADP-forming) (EC 6.2.1.5); succinate--CoA ligase (GDP-forming) (EC 6.2.1.4). Genes: sucC (P186_0566, G7VHB5), sucD (P186_0567, G7VHB6)
  succinate + ATP + CoA = succinyl-CoA + ADP + phosphate [RHEA:17661]
  GTP + succinate + CoA = succinyl-CoA + GDP + phosphate [RHEA:22120]
